A KEGG organism pathway
Organism: Clostridium intestinale (Prokaryotes > Bacteria > Clostridia > Clostridium)
Derived from the reference map by orthology, which does not show that the pathway is active here.
Only part of this genome's gene assignments is listed here.

[Reaction sequence 1 (genes listed for only part of it)]
1. 3-Phospho-D-glycerate => 3-Phosphonooxypyruvate. 3-Phospho-D-glycerate + NAD+ <=> 3-Phosphonooxypyruvate + NADH + H+ (R01513, EC 1.1.1.95). Catalysed by D-3-phosphoglycerate dehydrogenase / 2-oxoglutarate reductase: HZF06_00680.
2. 3-Phosphonooxypyruvate => O-Phospho-L-serine. O-Phospho-L-serine + 2-Oxoglutarate <=> 3-Phosphonooxypyruvate + L-Glutamate (R04173, EC 2.6.1.52). Catalysed by phosphoserine aminotransferase: serC (HZF06_00675).
3. O-Phospho-L-serine => L-Serine. Reaction R00582.

[Further reactions]
- 2-Phospho-D-glycerate <=> Phosphoenolpyruvate. 2-Phospho-D-glycerate <=> Phosphoenolpyruvate + H2O (R00658, EC 4.2.1.11). Catalysed by enolase 1/2/3: eno (HZF06_05205).
- Phosphoenolpyruvate => Oxaloacetate. Orthophosphate + Oxaloacetate <=> H2O + Phosphoenolpyruvate + CO2 (R00345, EC 4.1.1.31). Catalysed by phosphoenolpyruvate carboxylase: HZF06_22145.
- Acetate <=> Acetyl phosphate. ATP + Acetate <=> ADP + Acetyl phosphate (R00315, EC 2.7.2.1). Catalysed by acetate kinase: HZF06_10500.
- Acetyl phosphate <=> Acetyl-CoA. Acetyl-CoA + Orthophosphate <=> CoA + Acetyl phosphate (R00230, EC 2.3.1.8). Catalysed by phosphate acetyltransferase: pta (HZF06_10495), pta (HZF06_12400).
- D-Fructose 6-phosphate => D-Fructose 1,6-bisphosphate. ATP + D-Fructose 6-phosphate <=> ADP + D-Fructose 1,6-bisphosphate (R00756, EC 2.7.1.11). Catalysed by 6-phosphofructokinase 1: pfkA (HZF06_02650); ATP-dependent phosphofructokinase / diphosphate-dependent phosphofructokinase: HZF06_05600, HZF06_08940.
- 2-Phospho-D-glycerate <=> 3-Phospho-D-glycerate (R01518, EC 5.4.2.11). Catalysed by 2,3-bisphosphoglycerate-dependent phosphoglycerate mutase: HZF06_08340.
- S-(Hydroxymethyl)glutathione => S-Formylglutathione. S-(Hydroxymethyl)glutathione + NAD+ <=> S-Formylglutathione + NADH + H+ (R06983, EC 1.1.1.284). Catalysed by S-(hydroxymethyl)glutathione dehydrogenase / alcohol dehydrogenase: HZF06_01270.

The pathway described above: Methane metabolism - Clostridium intestinale
KEGG pathway cint00680
Class: Metabolism > Energy metabolism
